Organism: Pneumocystis wakefieldiae. Proteins placed by automatic annotation (unreviewed entries).

Sub-pathway: (R)-lactate from methylglyoxal
Step 2 of 2: hydroxyacylglutathione hydrolase (EC 3.1.2.6). Genes: MERGE_002150 (A0A899FWR0)
  an S-(2-hydroxyacyl)glutathione + H2O = a 2-hydroxy carboxylate + glutathione + H(+) [RHEA:21864]

Pathway: methylglyoxal degradation (secondary metabolite metabolism) in Pneumocystis wakefieldiae.
